LOC105049072 targets
Elaeis guineensis, PlantRegMap

Product: uncharacterized LOC105049072
Method: promoter scan with the factor's binding motif, no further support

Genes with the motif in their promoter (286):
LOC105053657, LOC105037363, LOC105053350, LOC105050954, LOC105036655, LOC105034057, LOC105042708, LOC105053530, LOC105049150, LOC105047214, LOC105058391, LOC105044343, LOC105056556, LOC105044677, LOC105041681, LOC105055617, LOC105039768, LOC105060678, LOC105037685, LOC105054847, LOC105037922, LOC105049641, LOC105042783, LOC105056103, LOC105056736,
LOC105050154, LOC105038898, LOC105033855, LOC105058385, LOC105057232, LOC105042853, LOC105048097, TRNAE-UUC, LOC105043247, LOC105056847, LOC105057409, LOC105039011, psbH, LOC105035520, LOC105050948, LOC105035681, LOC105042495, LOC105036923, LOC105035790, LOC105056087, LOC105034428, LOC105051790, LOC105047493, LOC105042861, LOC105035338,
LOC105044378, TRNAS-UGA, LOC105041330, LOC105061055, LOC105043889, LOC105044791, LOC105058517, LOC105037190, LOC105040431, LOC105052127, LOC105045109, LOC105035377, LOC105039012, LOC105035000, LOC105052663, LOC105037067, LOC105038956, LOC105047338, LOC105055796, LOC105046703, LOC105050512, LOC105060635, LOC105034051, LOC105032633, LOC105032337,
LOC105056230, LOC105060339, LOC105057391, LOC105049517, LOC105036160, LOC105053082, LOC105034891, LOC105051319, LOC105045016, LOC105036674, LOC105043714, LOC105048907, LOC105039307, LOC105049317, LOC105057125, LOC105039277, LOC105049885, LOC105055743, LOC105058276, LOC105043389, LOC105052820, LOC105058828, LOC105060490, LOC105057288, LOC105059964,
LOC105049080, LOC105060341, LOC105050509, LOC105032356, LOC105045574, LOC105061377, LOC105058948, LOC105053241, LOC105041320, LOC105032483, LOC105057045, LOC105036561, LOC105044777, LOC105049202, LOC105043547, LOC105048526, LOC105038296, LOC105035527, LOC105041057, LOC105053163, LOC105036621, LOC105047386, LOC105061190, LOC105035345, LOC105048351,
LOC105061308, LOC105035506, LOC105047352, LOC105040471, LOC105056984, LOC105041525, LOC105057664, LOC105043148, LOC105054886, LOC105042526, LOC105051949, LOC105043993, LOC105040503, LOC105041606, LOC105051874, LOC105048412, LOC105041133, LOC105040768, LOC105056945, LOC105036338, LOC105052904, LOC105033425, LOC105040664, psbN, LOC105033965,
LOC105051492, LOC105039855, LOC105045760, LOC105050015, LOC105033829, LOC105050372, TRNAG-UCC, LOC105056749, LOC105039013, LOC105053691, LOC105036363, LOC105046593, LOC105048388, LOC105041625, LOC105057927, LOC105046218, LOC105046553, LOC105042686, LOC105058911, LOC105037468, LOC105040566, LOC105042476, LOC105041992, LOC105058473, LOC105051871,
LOC105060741, LOC105049139, LOC105048010, LOC105057632, LOC105045115, LOC105040993, LOC105051049, LOC105037216, LOC105053124, LOC105046737, LOC105054323, LOC105045447, LOC105043568, LOC105042897, LOC105061570, LOC105053136, LOC105057731, LOC105055221, LOC105041194, LOC105037355, LOC105032114, LOC105043140, LOC105034339, LOC105059311, LOC105056590,
LOC105033661, LOC105059757, LOC105038328, LOC105032322, LOC105055129, LOC105038453, LOC105037095, LOC105054023, LOC105043498, LOC105046187, LOC105032332, LOC105045640, LOC105055817, LOC105044556, LOC105048277, LOC105040592, LOC105058737, LOC105039149, LOC105052959, LOC105035498, LOC105046871, LOC105055559, LOC105042609, LOC105032375, LOC105051644,
LOC105043413, LOC105059244, LOC105045944, LOC105040148, LOC105055424, LOC105054476, LOC105041072, LOC105054853, LOC105034737, LOC105042725, LOC105043244, LOC105036645, LOC105045324, LOC105051545, LOC105043196, LOC105048779, LOC105033575, LOC105044820, LOC105057915, LOC105057183, LOC105053213, LOC105059180, LOC105043415, LOC105053018, LOC105052878,
LOC105049852, LOC105047823, LOC105035687, LOC105053681, LOC105043088, LOC105043795, LOC105049149, LOC105061383, LOC105045533, LOC105043410, LOC105040814, TRNAI-AAU, LOC105061173, LOC105044243, LOC105037638, LOC105054247, LOC105038165, LOC105061142, LOC105039903, petB, LOC105040582, LOC105040076, LOC105038825, LOC105032879, LOC105051284,
LOC105034800, LOC105048765, LOC105055322, LOC105050610, LOC105054617, LOC105056500, LOC105034198, LOC105046889, LOC105052298, LOC105047474, LOC105047208
